UDP-alpha-D-glucuronate biosynthesis in Enterococcus hermanniensis

Class: Nucleotide-sugar biosynthesis. Proteins placed by automatic annotation (unreviewed entries).

Sub-pathway: UDP-alpha-D-glucuronate from UDP-alpha-D-glucose
Step 1 of 1: UDP-glucose 6-dehydrogenase (EC 1.1.1.22). Genes: RV04_GL000322 (A0A1L8TRY1)
  UDP-alpha-D-glucose + 2 NAD(+) + H2O = UDP-alpha-D-glucuronate + 2 NADH + 3 H(+) [RHEA:23596]
